A KEGG organism pathway
Organism: Thermococcus sibiricus (Prokaryotes > Archaea > Methanobacteriota > Thermococcus)
Projected from a reference pathway through KEGG orthologs, so not all of it need apply to this organism.

Genes:
  TSIB_0332: Cellobiose/beta-glucoside ABC transporter, ATPase component CbtD [K02031]
  TSIB_0924: ABC-type dipeptide transport system, ATPase component [K02031]
  TSIB_1055: ABC-type dipeptide transport system, ATPase component [K02031]
  TSIB_1756: ABC-type dipeptide/oligopeptide transport system, ATPase component [K02031]
  TSIB_1056: ABC-type dipeptide transport system, ATPase component [K02032]
  TSIB_1757: ABC-type dipeptide/oligopeptide transport system, ATPase component [K02032]
  TSIB_0330: Cellobiose/beta-glucoside ABC transporter, permease component CbtB [K02033]
  TSIB_1053: ABC-type dipeptide transport system, permease component [K02033]
  TSIB_1754: ABC-type dipeptide/oligopeptide transport system, permease component [K02033]
  TSIB_0331: Cellobiose/beta-glucoside ABC transporter, permease component CbtC [K02034]
  TSIB_1054: ABC-type dipeptide transport system, permease component [K02034]
  TSIB_1755: ABC-type dipeptide/oligopeptide transport system, permease component [K02034]
  TSIB_0329: Cellobiose/beta-glucoside ABC transporter, cellobiose binding subunit CbtA [K02035]
  TSIB_1052: ABC-type dipeptide transport system, dipeptide binding protein [K02035]
  TSIB_1752: ABC-type dipeptide/oligopeptide transport system, probable periplasmic component [K02035]
  TSIB_0312: Preprotein translocase, SecY subunit [K03076]
  TSIB_1424: Signal recognition 54 kDa protein [K03106; EC 3.6.5.4]
  TSIB_0409: Signal recognition particle GTPase [K03110]

Name of this pathway: Quorum sensing - Thermococcus sibiricus
KEGG pathway tsi02024
Class: Cellular Processes > Cellular community - prokaryotes

Quorum sensing (QS) is a regulatory system that allows bacteria to share information about cell density and adjust gene expression accordingly. All QS bacteria produce and release chemical signal molecules called autoinducers (AIs) that increase in concentration as a function of cell density. The most commonly studied AIs belong to one of the following three categories: acylated homoserine lactones, also referred to as AI-1, used by Gram-negative bacteria; peptide signals, used by Gram-positive bacteria; and AI-2, used by both Gram-negative and Gram-positive bacteria. QS can be divided into at least 4 steps: production of AIs by the bacterial cell; release of AIs, either actively or passively, into the surrounding environment; recognition of AIs by specific receptors; and leading to changes in gene regulation once they exceed a threshold concentration. The processes controlled by QS include virulence, competence, conjugation, antibiotic production, motility, sporulation, and biofilm formation.
